Organism: Winogradskyella PG-2, genome GCF_000828715.1 (Bacteroidota); 12 of 14 orthologous groups of one pathway present.

- GlnS, Glutamyl-tRNA synthetase (COG0008; EC 6.1.1.17): WPG_RS06360 (WP_045470605.1, 656 aa), WPG_RS06385 (WP_045470614.1, 505 aa)
  tRNA(Glu) + L-glutamate + ATP = L-glutamyl-tRNA(Glu) + AMP + diphosphate
- HemA, Glutamyl-tRNA reductase (COG0373; EC 1.2.1.70): WPG_RS06945 (WP_045470807.1, 416 aa)
  (S)-4-amino-5-oxopentanoate + tRNA(Glu) + NADP(+) = L-glutamyl-tRNA(Glu) + NADPH + H(+)
- HemL, Glutamate-1-semialdehyde aminotransferase (COG0001; EC 5.4.3.8): WPG_RS03260 (WP_045469302.1, 428 aa), WPG_RS18345 (WP_045469669.1, 435 aa)
  (S)-4-amino-5-oxopentanoate = 5-aminolevulinate
- HemB, Delta-aminolevulinic acid dehydratase (porphobilinogen synthase) (COG0113; EC 4.2.1.24): WPG_RS06890 (WP_045475297.1, 329 aa)
  2 5-aminolevulinate = porphobilinogen + 2 H2O + H(+)
- HemC, Porphobilinogen deaminase (COG0181; EC 2.5.1.61): WPG_RS06940 (WP_045470806.1, 526 aa)
  4 porphobilinogen + H2O = hydroxymethylbilane + 4 NH4(+)
- HemD, Uroporphyrinogen-III synthase (COG1587; EC 4.2.1.75): WPG_RS06940 (WP_045470806.1, 526 aa), WPG_RS08135 (WP_045471187.1, 249 aa)
  hydroxymethylbilane = uroporphyrinogen III + H2O
- HemE, Uroporphyrinogen-III decarboxylase (COG0407; EC 4.1.1.37): WPG_RS06930 (WP_045470802.1, 342 aa)
  uroporphyrinogen III + 4 H(+) = coproporphyrinogen III + 4 CO2
- HemF, Coproporphyrinogen III oxidase, oxygen-dependent (COG0408; EC 1.3.3.3): WPG_RS06905 (WP_045470793.1, 300 aa)
  coproporphyrinogen III + O2 + 2 H(+) = protoporphyrinogen IX + 2 CO2 + 2 H2O
- HemN, Coproporphyrinogen III oxidase, SAM-dependent (COG0635; EC 1.3.98.3): WPG_RS08375 (WP_045471256.1, 377 aa)
  coproporphyrinogen III + 2 S-adenosyl-L-methionine = protoporphyrinogen IX + 2 5'-deoxyadenosine + 2 L-methionine + 2 CO2
- HemJ, Protoporphyrinogen oxidase HemJ (COG1981; EC 1.3.99.-): WPG_RS06980 (WP_045470815.1, 182 aa)
- HemH, Protoheme ferro-lyase (ferrochelatase) (COG0276; EC 4.99.1.1): WPG_RS06965 (WP_045470810.1, 345 aa)
- CysG2, Siroheme synthase (precorrin-2 oxidase/ferrochelatase domain) (COG1648; EC 1.3.1.76): WPG_RS03590 (WP_045469454.1, 192 aa)
  precorrin-2 + NAD(+) = sirohydrochlorin + NADH + 2 H(+)
Not found in this genome: FldA (COG0716), HemY (COG1232)

Pathway or system: Heme biosynthesis.
